Ligand: GHRH
Organism: Callithrix jacchus

Receptors in cell-cell communication lists:
1. GHRHR: listed by ConnectomeDB2025; inferred from the human pair; PMID 1333056, 7680413
2. GHSR: listed by ConnectomeDB2025; inferred from the human pair; PMID 19088192